Protein translocation > chloroplast > thylakoid membrane Sec1 translocation system > component SecY1
Sequoiadendron giganteum, MapMan bin assignment (PLAZA 5.0)

Identifier: 23.1.5.2
Parent bin: Protein translocation > chloroplast > thylakoid membrane Sec1 translocation system

Genes assigned to this bin (1):
- SEGI_15046
